Thiamine metabolism - Melitaea cinxia (Glanville fritillary)
KEGG pathway mcix00730
Organism: Melitaea cinxia (Glanville fritillary) (Eukaryotes > Animals > Insects > Lepidoptera)
Genes are placed on KEGG's reference pathway by orthology. The organism may not use every step.
Class: Metabolism > Metabolism of cofactors and vitamins

Reactions:
* Thiamin monophosphate => Thiamine. Thiamin monophosphate + H2O <=> Thiamine + Orthophosphate (R02135, EC 3.1.3.1, 3.1.3.2). Catalysed by alkaline phosphatase: 123656411, 123656448, 123658590, 123660215, 123660216, 123660931; low molecular weight phosphotyrosine protein phosphatase: 123657993, 123658013.
* Thiamine => Thiamin diphosphate. ATP + Thiamine <=> AMP + Thiamin diphosphate (R00619, EC 2.7.6.2). Catalysed by thiamine pyrophosphokinase: 123654956.
* Thiamin diphosphate => Thiamin monophosphate. Thiamin diphosphate + H2O <=> Thiamin monophosphate + Orthophosphate (R00615, EC 3.6.1.15). Catalysed by nucleoside-triphosphatase: 123657117.
* Thiamin diphosphate => Thiamin triphosphate. Thiamin diphosphate + ADP <=> Thiamin triphosphate + AMP (R11319, EC 2.7.4.3). Catalysed by adenylate kinase: 123654640, Ak2 (123655565), 123666448, 123669300, 123669301.
* [Enzyme]-cysteine + L-Cysteine => [Enzyme]-S-sulfanylcysteine. [Enzyme]-cysteine + L-Cysteine <=> [Enzyme]-S-sulfanylcysteine + L-Alanine (R07460, EC 2.8.1.7). Catalysed by cysteine desulfurase: Nfs1 (123669480).
